cholesterol biosynthesis (plants, early side-chain reductase)

Organism: Saccharum spontaneum
Source: WildsugarcaneCyc enzyme list, placed on PMN pathways by enzyme name (computationally predicted pathway/genome database)

Reactions in order:
1. cycloartenol + NADPH + H+ => 24(25)-dihydrocycloartenol + NADP+ (EC 1.3.1.72; RXN-4282)
   no enzyme is linked to this step in the database
2. 24(25)-dihydrocycloartenol + 6 ferrocytochrome b5 + 3 dioxygen + 5 H+ => (3β,9β)-4α-demethyl-4α-carboxy-9,19-cyclolanost-3-ol + 6 ferricytochrome b5 + 4 H2O (EC 1.14.18.9; RXN-20433)
   no enzyme is linked to this step in the database
3. (3β,9β)-4α-demethyl-4α-carboxy-9,19-cyclolanost-3-ol + NAD+ => 31-norcycloartanone + NADH + CO2 (EC 1.1.1.418; RXN-20434)
   no enzyme is linked to this step in the database
4. 31-norcycloartanone + NADPH + H+ => 31-norcycloartanol + NADP+ (EC 1.1.1.270; RXN-20435)
   no enzyme is linked to this step in the database
5. 31-norcycloartanol => 4α,14α-dimethyl-cholesta-8-enol (EC 5.5.1.9; RXN-20436)
   no enzyme is linked to this step in the database
6. 4α,14α-dimethyl-cholesta-8-enol + 3 dioxygen + 3 reduced [NADPH-hemoprotein reductase] => 4α-methyl-cholesta-8,14-dienol + formate + 4 H2O + 3 oxidized [NADPH-hemoprotein reductase] + H+ (EC 1.14.14.154; RXN-20438)
   no enzyme is linked to this step in the database
7. 4α-methyl-cholesta-8,14-dienol + NADPH + H+ => 4α-methyl-cholesta-8-enol + NADP+ (EC 1.3.1.70; RXN-20439)
   no enzyme is linked to this step in the database
8. 4α-methyl-cholesta-8-enol <=> 4α-methyl-5α-cholest-7-en-3β-ol (EC 5.3.3.5; RXN-4286)
   no enzyme is linked to this step in the database
9. 4α-methyl-5α-cholest-7-en-3β-ol + 6 ferrocytochrome b5 + 3 dioxygen + 5 H+ => 4α-carboxy-5α-cholest-7-en-3β-ol + 6 ferricytochrome b5 + 4 H2O (EC 1.14.18.M9; RXN-20440)
   no enzyme is linked to this step in the database
10. 4α-carboxy-5α-cholest-7-en-3β-ol + NAD+ => lathosterone + NADH + CO2 (EC 1.1.1.418; RXN-20441)
   no enzyme is linked to this step in the database
11. lathosterone + NADPH + H+ => lathosterol + NADP+ (EC 1.1.1.270; RXN-20442)
   no enzyme is linked to this step in the database
12. lathosterol + 2 ferrocytochrome b5 + dioxygen + 2 H+ => 7-dehydrocholesterol + 2 ferricytochrome b5 + 2 H2O (EC 1.14.19.20; 1.14.21.6-RXN)
   no enzyme is linked to this step in the database
13. 7-dehydrocholesterol + NADPH + H+ => cholesterol + NADP+ (EC 1.3.1.21; RXN66-323)
   enzyme: 7-dehydrocholesterol reductase, encoded by SSPON.04G0026120-2D, SSPON.04G0026120-1B

Genes (2): SSPON.04G0026120-2D, SSPON.04G0026120-1B

Identifier: PWY18C3-1
Pathway class: Sterol Biosynthesis
Linked pathways: cycloartenol -> cycloartenol biosynthesis; cholesterol -> solasodine and soladulcidine biosynthesis
Expected taxonomic range: Viridiplantae
Expected taxonomic range: Viridiplantae
References: PMID 4207200, 10852933, 25556315, 11393511, 20935049, 11125077, 11519011, 12692338, 12226510, 23717318, 17157337, 16298403, 23788733, 22180624, 17090106, 23473422, 21902244, 26671544, 26276843, 8031136, 21147141, 26876023, 28005066, 25217510

Summary (from the reference record of this pathway):
Until recently the biosynthesis of cholesterol in plants was poorly understood and only a few enzymes involved in this pathway had been characterized [PMID 25217510]. On the other hand, this pathway has been elucidated in much more detail in animals (see for instance superpathway of cholesterol biosynthesis) [PMID 21902244]. Cholesterol has been found in plants at much lower concentrations than in animals, i.e. 1-2% of the total sterols but can accumulate to significant higher levels in Solanaceae. The more prominent sterols in plants, which have been investigated in more detail are the phytosterols (C24-alkylsterols), (see phytosterol biosynthesis (plants)). The observation that cholesterol level and steroidal glycoalkaloid biosynthesis in potato appeared to be connected confirmed previous results and laid the foundation to studies that implicated the involvement of cholesterol in the biosynthesis of steroidal glycoalkaloids [PMID 23473422]. Because of their adverse effects in human diet steroidal glycoalkaloids are considered a health threat [PMID 17090106], a fact which in view of the advantageous pharmaceutical properties of steroidal glycoalkaloids resulted in considerable efforts to elucidate the underlying pathways of cholesterol, α-tomatine in tomato (see solasodine and soladulcidine biosynthesis, α-tomatine biosynthesis) [PMID 22180624, 23788733] and α-chaconine and α-solanine in potato (see α-solanine/α-chaconine biosynthesis) [PMID 16298403, 17157337]. Furthermore, cholesterol is an important component of membranes and protective surface layers and gives rise to phytoecdysteroids [PMID 11393511, 25556315]. The finding that cholesterol is usually present in plants in only diminutive amounts but rises to significant higher levels in members of the Solaneceae family suggests that the biosynthesis of cholesterol in those species might be distinct from that of other plants. For instance, in Nicotiana benthamiana the level of cholesterol reaches up to 12% of the total sterols in this plant [PMID 26671544]. The cholesterol biosynthetic pathway is the gateway to various steroids and vitamins, e.g. vitamin D3 (see vitamin D3 biosynthesis) [PMID 23717318]. Metabolic intermediates such as cycloartenol and desmosterol are branching points that either give way to plant C-24 alkylsterols (see phytosterol biosynthesis (plants)) or cholesterol. That depends on the activity of basically two enzymes competing for those substrates, i.e. the sterol C-24 methyltransferase 1 which steers the flux of carbon towards C-24 alkylsterols and in doing so lowers cholesterol biosynthesis [PMID 10852933, 12226510, 12692338] and the sterol side chain reductase (SSR2) which has been shown to form respective precursor and cholesterol by reducing the side chain of cycloartenol and desmosterol [PMID 25217510]. Using the human 24-dehydrocholesterol reductase (DHCR24) [PMID 11519011] as probe and performing an blast against the potato unigene database [PMID 11125077] and the tomato database [PMID 20935049] resulted in the identification of cDNA's (SSR2s) which encoded sterol side chain reductases in potato and tomato able to carry out the reduction of cycloartenol to form cycloartanol and desmosterol to yield cholesterol, respectively [PMID 25217510]. The SSR2 cDNA of tomato was then used in a similar fashion to identify the entire set of cholesterogenesis genes in Solanum lycopersicum and Nicotiana benthamiana, and translating this information into the reaction sequence required for the biosynthesis of cholesterol in plants [PMID 28005066, 26876023]. It was found that the catalyzing proteins of this pathway often are promiscuous and are active in related pathways such as phytosterol biosynthesis (plants) as well. This is in accordance with the evolutionary 'patchwork' hypothesis, proposing that ancestral enzymes with low substrate specificity develop narrower specificities through duplication and diversification over time, which eventually result in the genesis of new pathways with enzymes of new catalytic properties [PMID 4207200, 26276843]. This is exemplified by the C4-demethylation complex formed by sterol methyl oxidases (SMO's), 3β-hydroxysteroid dehydrogenase/C4-decarboxylase (3βHSD), and 3-oxosteroid reductase (SDR) [PMID 8031136, 21902244, 21147141]. In the cholesterol biosynthesis (plants) the tomato and Nicotiana benthamiana SMO3 and 4 encoded proteins have been found to be specific for this pathway, whereas the SMO1 and 2 encoded proteins are catalyzing reactions in the phytosterol biosynthesis (plants). Since both groups of SMO's are in a multi-enzyme complex with the promiscuous 3βHSD and SDR encoded proteins, the specificity of the SMO's determines in what pathway, cholesterol biosynthesis (plants) or phytosterol biosynthesis (plants), those enzyme complexes operate [PMID 28005066, 26876023].
